glucose and glucose-1-phosphate degradation

Organism: Salvia miltiorrhiza Bunge
Source: RedsageCyc enzyme list, placed on PMN pathways by enzyme name (computationally predicted pathway/genome database)

Identifier: GLUCOSE1PMETAB-PWY
Pathway class: Sugar Degradation
Linked pathways: α-D-glucopyranose 1-phosphate -> glycogen degradation I -> D-galactose degradation I (Leloir pathway)
Evidence in the reference record: experimental

Summary (from the reference record of this pathway):
General Background

It is well known that Escherichia coli can use glucose as a sole source of carbon and energy. The D isomer of glucose is widely found in nature and the β-D-glucopyranose anomer is predominant in aqueous solution [Franks87]. Exogenous β-D-glucopyranose enters the cell through outer membrane porins and is then actively transported into the cell via the inner membrane phosphotransferase system (PTS) which transforms it into β-D-glucose 6-phosphate as it crosses the cell membrane. β-D-glucose 6-phosphate is also produced biosynthetically during gluconeogenesis. β-D-glucose 6-phosphate is one of the basic precursor metabolites for biosynthetic pathways. It is also a substrate for the central degradative pathways glycolysis and the pentose phosphate cycle.

Escherichia coli can also grow on exogenously supplied glucose-1-phosphate (minimal medium containing glucose 1-phosphate) as sole carbon source [PMID 1648777]. Endogenous α-D-glucopyranose 1-phosphate is an intermediate in the metabolism of glycogen and D-galactose. It is a building block for the sugar nucleotide UDP-α-D-glucose, which is used in some biosynthetic pathways. Reviewed by Mayer, C. and W. Boos in [ECOSAL] (see below).

About This Pathway

The dashed line connecting D-glucose with β-D-glucopyranose is meant to show that the pathway is possible, but incompletely defined. The anomeric form (α or β) of the D-glucose product of EC 3.1.3.10 is not specified by the EC and it was not found in the literature for the indicated phosphatases. However, if α-D-glucopyranose is produced, it may either spontaneously convert to β-D-glucopyranose, or Escherichia coli aldose-1-epimerase (mutarotase, EC 5.1.3.3) could convert it to β-D-glucopyranose [PMID 7966338] and in [PMID 4711601].

Substrates β-D-glucopyranose and α-D-glucopyranose 1-phosphate may be derived from exogenous sources, or endogenously produced, as indicated by the input pathway links. In general, the ability to utilize sugars and their modes of utilization are strain-dependent in Escherichia coli.

Exogenous β-D-glucopyranose uptake via the PTS curbs the utilization of other exogenous sugars, which is known as the glucose effect. This effect is lost if β-D-glucopyranose becomes limiting. Under these conditions β-D-glucopyranose can also enter the cell without phosphorylation, via outer membrane porins and the Mgl ABC transporter (not shown).

Endogenous β-D-glucopyranose can be produced by pathways for the degradation of glucose-containing disaccharides such as maltose (see pathway glycogen degradation I) α,α-trehalose, α-lactose and melibiose, as shown in the pathway links. In contrast to exogenous β-D-glucopyranose which is phosphorylated by the PTS, endogenous β-D-glucopyranose is phosphorylated by glucokinase before entering central metabolism, as shown in the pathway links (in [PMID 9023215]). More recently, a role for glucokinase and glucose in a complex regulatory mechanism for maltose utilization involving Glk, MalT, Mlc and PtsG has been proposed [PMID 19028900].

It is possible that high levels of β-D-glucopyranose could accumulate inside the cell under certain conditions. It has been shown that the maltose acetyltransferase product of gene maa efficiently acetylates both maltose and β-D-glucopyranose (not shown). Evidence suggests that acetylation could be a detoxification mechanism in which acetylated β-D-glucopyranose diffuses from the cell [PMID 7012137, 1856235].

There is evidence that β-D-glucopyranose can be oxidized to D-glucono-1,5-lactone (glucono-δ-lactone) by inner membrane glucose dehydrogenase. However, the fate of the D-glucono-1,5-lactone remains unclear. It has been reported that membrane vesicles from glucose-grown Escherichia coli oxidized glucose to gluconate in the presence of pyrroloquinoline quinone, a cofactor for glucose dehydrogenase [PMID 3926746]. A gluconolactonase (EC 3.1.1.17) has been partially characterized in Escherichia coli, but its D-gluconate product was not specifically identified [PMID 4625870] and no gene encoding this enzyme has been identified. D-gluconate can be degraded by a glucose utilization pathway that was described early [PMID 14882337], as shown in the pathway link. In addition, more recent work suggested possible excretion of D-gluconate although this compound was not specifically identified [PMID 20215780].

α-D-glucopyranose 1-phosphate is reversibly converted by phosphoglucomutase to α-D-glucose 6-phosphate. α-D-glucopyranose 1-phosphate is used in glycogen biosynthesis (see glycogen biosynthesis I (from ADP-D-Glucose)) and is produced during glycogen degradation (see glycogen degradation I). α-D-glucose 6-phosphate may spontaneously convert to β-D-glucose 6-phosphate in the physiological pH range [PMID 14275652]. In addition, a glucose-6-phosphate 1-epimerase had been identified in Escherichia coli ATCC 9637 that could catalyze this production of β-D-glucose 6-phosphate.

Several phosphatases may catalyze the production of D-glucose (anomeric form unspecified) from α-D-glucopyranose 1-phosphate. The product of gene agp is a periplasmic enzyme that scavenges glucose and allows Escherichia coli to grow with glucose-1-phosphate as sole carbon source [PMID 1648777] and in [PMID 12782623].

Reviewed in Mayer, C. and W. Boos (2005) "Hexose/Pentose and Hexitol/Pentitol Metabolism." EcoSal module 3.4.1 [ECOSAL].

Reactions in order:
1. H2O + α-D-glucopyranose 1-phosphate => phosphate + D-glucopyranose (EC 3.1.3.10; GLUCOSE-1-PHOSPHAT-RXN; location: periplasm (sensu Gram-negative Bacteria), cytosol)
   no enzyme is linked to this step in the database
2. a ubiquinone [inner membrane (sensu Gram-negative Bacteria)] + D-glucopyranose [out] => a ubiquinol [inner membrane (sensu Gram-negative Bacteria)] + D-glucono-1,5-lactone [out] (EC 1.1.5.2; RXN0-6373; location: inner membrane (sensu Gram-negative Bacteria))
   enzyme: glucose dehydrogenase, encoded by SMIL_00001367, SMIL_00000079
3. D-glucono-1,5-lactone + H2O => H+ + D-gluconate (EC 3.1.1.17; GLUCONOLACT-RXN; spontaneous)
4. D-glucopyranose + ATP => D-glucopyranose 6-phosphate + ADP + H+ (EC 2.7.1.1, 2.7.1.2; GLUCOKIN-RXN)
   enzyme: hexokinase, encoded by SMIL_00019811, SMIL_00018596, SMIL_00003840, SMIL_00013347, SMIL_00016413
   enzyme: glucokinase, encoded by SMIL_00014433
   follows step 1
5. α-D-glucopyranose 1-phosphate <=> D-glucopyranose 6-phosphate (EC 5.4.2.2; PHOSPHOGLUCMUT-RXN)
   enzyme: phosphoglucomutase, encoded by SMIL_00014010, SMIL_00017342, SMIL_00004194, SMIL_00026557

Genes (12): SMIL_00001367, SMIL_00000079, SMIL_00019811, SMIL_00018596, SMIL_00003840, SMIL_00014433, SMIL_00013347, SMIL_00016413, SMIL_00014010, SMIL_00017342, SMIL_00004194, SMIL_00026557
